CTP biosynthesis via salvage pathway in Rhodinocichla rosea

Class: Pyrimidine metabolism. Proteins placed by automatic annotation (unreviewed entries).

Sub-pathway: CTP from cytidine
Step 1 of 3: uridine/cytidine kinase (EC 2.7.1.48). Genes: Uck1 (RHOROS_R03395, A0A7K8RLT0)
  uridine + ATP = UMP + ADP + H(+) [RHEA:16825]
  cytidine + ATP = CMP + ADP + H(+) [RHEA:24674]
Step 1 of 3: uridine/cytidine kinase (EC 2.7.1.48). Genes: Uckl1_0 (RHOROS_R13781, A0A7K8RYD8)
  cytidine + ATP = CMP + ADP + H(+) [RHEA:24674]
  uridine + ATP = UMP + ADP + H(+) [RHEA:16825]
